spermine and spermidine degradation III

Organism: Thellungiella parvula
Source: TparvulaCyc enzyme list, placed on PMN pathways by enzyme name (computationally predicted pathway/genome database)

Reaction steps:
1. spermine + dioxygen + H2O => spermidine + 3-aminopropanal + hydrogen peroxide (EC 1.5.3.17, 1.5.3.16; RXN-9015)
   enzyme: spermine oxidase, encoded by TP6G30320, TP4G25150, TP5G03930, TP7G14830, TP5G20840, TP7G27490, TP3G08660, TP3G11880
2. spermidine + dioxygen + H2O => putrescine + 3-aminopropanal + hydrogen peroxide (EC 1.5.3.17; RXN-12089)
   enzyme: spermidine oxidase, encoded by TP6G30320, TP4G25150, TP5G03930, TP7G14830, TP5G20840, TP7G27490, TP3G08660, TP3G11880

Genes (8): TP6G30320, TP4G25150, TP5G03930, TP7G14830, TP5G20840, TP7G27490, TP3G08660, TP3G11880

Identifier: PWY-6441
Synonyms: polyamine degradation III
Pathway class: Spermine and Spermidine Degradation
Evidence in the reference record: computational

Summary (from the reference record of this pathway):
General Background Polyamines are widespread in both prokaryotes and eukaryotes, with spermine, spermidine, and putrescine being the most abundant ones. Polyamines play important roles in cell growth and differentiation, in responses to abiotic stress such as potassium deficiency, osmotic shock, drought and salt stress, and in plant-pathogen interactions. In plants, polyamines can be degraded via two routes, the so-called terminal catabolic pathway and the back-conversion pathway. In both cases, H2O2 was produced as a by-product. In the terminal catabolic pathway, plant apoplastic polyamine oxidases (PAOs) oxidize spermine and spermidine to 1,3-diaminopropane, H2O2 and the corresponding aminoaldehydes. These compounds cannot be converted directly to other polyamines. Therefore, this route is referred to as the terminal catabolic pathway [PMID 16406305]. In the back-conversion pathway, polyamines are interconverted. The peroxisome-localized PAOs oxidize spermine to spermidine, and consequently oxidize spermidine to putrescine [PMID 18583528]. Putrescine can be further degraded by putrescine oxidase (see putrescine degradation IV). About This Pathway In the back-conversion pathway, unlike in mammals where acetyl-derivatives of spermine and spemidine are the best substrates of PAOs, the plant PAOs characterized so far act much better on spermine and/or spermidine than their acetyl-derivatives [PMID 18583528, 18703589, 16778015].
